Regulon: LOC106313519 targets (part 1 of 2)
Species: Brassica oleracea
Database: PlantRegMap

Genes with the motif in their promoter (2115):
LOC106292166, LOC106292170, LOC106292188, LOC106292196, LOC106292272, LOC106292323, LOC106292331, LOC106292399, LOC106292408, LOC106292409, LOC106292449, LOC106292451, LOC106292453, LOC106292460, LOC106292481, LOC106292488, LOC106292502, LOC106292531, LOC106292559, LOC106292576, LOC106292580, LOC106292598, LOC106292618, LOC106292642, LOC106292648,
LOC106292693, LOC106292701, LOC106292726, LOC106292727, LOC106292731, LOC106292740, LOC106292748, LOC106292773, LOC106292779, LOC106292795, LOC106292797, LOC106292800, LOC106292820, LOC106292834, LOC106292846, LOC106292856, LOC106292921, LOC106292935, LOC106292939, LOC106292958, LOC106293014, LOC106293051, LOC106293067, LOC106293076, LOC106293106,
LOC106293123, LOC106293132, LOC106293157, LOC106293159, LOC106293207, LOC106293208, LOC106293218, LOC106293220, LOC106293294, LOC106293307, LOC106293333, LOC106293389, LOC106293400, LOC106293423, LOC106293426, LOC106293463, LOC106293501, LOC106293508, LOC106293533, LOC106293559, LOC106293625, LOC106293714, LOC106293745, LOC106293771, LOC106293805,
LOC106293822, LOC106293835, LOC106293841, LOC106293865, LOC106293889, LOC106293891, LOC106293942, LOC106293958, LOC106294101, LOC106294108, LOC106294133, LOC106294140, LOC106294190, LOC106294208, LOC106294219, LOC106294272, LOC106294305, LOC106294307, LOC106294363, LOC106294401, LOC106294403, LOC106294405, LOC106294460, LOC106294511, LOC106294515,
LOC106294519, LOC106294520, LOC106294542, LOC106294568, LOC106294571, LOC106294588, LOC106294590, LOC106294597, LOC106294616, LOC106294617, LOC106294628, LOC106294725, LOC106294731, LOC106294745, LOC106294754, LOC106294764, LOC106294809, LOC106294863, LOC106294889, LOC106294890, LOC106294901, LOC106294908, LOC106294912, LOC106294913, LOC106294939,
LOC106294942, LOC106294947, LOC106294962, LOC106294963, LOC106294972, LOC106294988, LOC106295001, LOC106295003, LOC106295004, LOC106295022, LOC106295032, LOC106295035, LOC106295065, LOC106295077, LOC106295108, LOC106295116, LOC106295125, LOC106295141, LOC106295161, LOC106295210, LOC106295226, LOC106295232, LOC106295270, LOC106295278, LOC106295291,
LOC106295303, LOC106295322, LOC106295327, LOC106295348, LOC106295375, LOC106295404, LOC106295413, LOC106295428, LOC106295462, LOC106295477, LOC106295480, LOC106295521, LOC106295537, LOC106295540, LOC106295545, LOC106295554, LOC106295555, LOC106295582, LOC106295587, LOC106295589, LOC106295596, LOC106295602, LOC106295610, LOC106295612, LOC106295630,
LOC106295637, LOC106295640, LOC106295658, LOC106295660, LOC106295671, LOC106295678, LOC106295685, LOC106295696, LOC106295754, LOC106295770, LOC106295771, LOC106295790, LOC106295806, LOC106295811, LOC106295813, LOC106295818, LOC106295860, LOC106295880, LOC106295895, LOC106295902, LOC106295916, LOC106295926, LOC106295984, LOC106296006, LOC106296013,
LOC106296098, LOC106296103, LOC106296147, LOC106296148, LOC106296162, LOC106296178, LOC106296195, LOC106296200, LOC106296208, LOC106296211, LOC106296222, LOC106296244, LOC106296284, LOC106296330, LOC106296355, LOC106296405, LOC106296412, LOC106296427, LOC106296473, LOC106296476, LOC106296494, LOC106296526, LOC106296538, LOC106296566, LOC106296587,
LOC106296591, LOC106296633, LOC106296655, LOC106296657, LOC106296674, LOC106296706, LOC106296707, LOC106296711, LOC106296716, LOC106296736, LOC106296741, LOC106296752, LOC106296815, LOC106296842, LOC106296852, LOC106296853, LOC106296859, LOC106296908, LOC106296921, LOC106296926, LOC106296932, LOC106296943, LOC106296950, LOC106296956, LOC106296965,
LOC106296983, LOC106297024, LOC106297035, LOC106297082, LOC106297085, LOC106297089, LOC106297095, LOC106297120, LOC106297124, LOC106297149, LOC106297177, LOC106297187, LOC106297192, LOC106297195, LOC106297225, LOC106297265, LOC106297299, LOC106297310, LOC106297334, LOC106297338, LOC106297495, LOC106297515, LOC106297598, LOC106297601, LOC106297691,
LOC106297699, LOC106297735, LOC106297766, LOC106297767, LOC106297802, LOC106297911, LOC106297977, LOC106298038, LOC106298072, LOC106298126, LOC106298129, LOC106298131, LOC106298132, LOC106298152, LOC106298161, LOC106298165, LOC106298167, LOC106298179, LOC106298224, LOC106298282, LOC106298309, LOC106298366, LOC106298407, LOC106298412, LOC106298414,
LOC106298423, LOC106298449, LOC106298466, LOC106298467, LOC106298473, LOC106298478, LOC106298479, LOC106298492, LOC106298493, LOC106298579, LOC106298580, LOC106298594, LOC106298600, LOC106298656, LOC106298660, LOC106298679, LOC106298716, LOC106298726, LOC106298729, LOC106298733, LOC106298735, LOC106298754, LOC106298775, LOC106298781, LOC106298783,
LOC106298885, LOC106298894, LOC106298903, LOC106298913, LOC106298936, LOC106298983, LOC106298993, LOC106299011, LOC106299024, LOC106299031, LOC106299052, LOC106299065, LOC106299095, LOC106299146, LOC106299213, LOC106299251, LOC106299265, LOC106299290, LOC106299298, LOC106299339, LOC106299376, LOC106299400, LOC106299427, LOC106299445, LOC106299498,
LOC106299540, LOC106299570, LOC106299573, LOC106299598, LOC106299611, LOC106299661, LOC106299679, LOC106299733, LOC106299755, LOC106299774, LOC106299794, LOC106299926, LOC106299927, LOC106299974, LOC106299992, LOC106299998, LOC106300012, LOC106300016, LOC106300037, LOC106300078, LOC106300104, LOC106300127, LOC106300140, LOC106300146, LOC106300164,
LOC106300165, LOC106300180, LOC106300223, LOC106300232, LOC106300249, LOC106300259, LOC106300261, LOC106300270, LOC106300298, LOC106300310, LOC106300324, LOC106300349, LOC106300367, LOC106300393, LOC106300402, LOC106300411, LOC106300424, LOC106300442, LOC106300584, LOC106300591, LOC106300624, LOC106300657, LOC106300691, LOC106300693, LOC106300707,
LOC106300749, LOC106300770, LOC106300806, LOC106300831, LOC106300932, LOC106300956, LOC106300969, LOC106300991, LOC106301009, LOC106301026, LOC106301049, LOC106301069, LOC106301080, LOC106301104, LOC106301124, LOC106301149, LOC106301152, LOC106301210, LOC106301254, LOC106301297, LOC106301300, LOC106301304, LOC106301349, LOC106301375, LOC106301393,
LOC106301581, LOC106301584, LOC106301593, LOC106301599, LOC106301607, LOC106301626, LOC106301646, LOC106301684, LOC106301767, LOC106301769, LOC106301832, LOC106301833, LOC106301862, LOC106301865, LOC106301892, LOC106301917, LOC106301923, LOC106301944, LOC106301980, LOC106301983, LOC106302052, LOC106302070, LOC106302076, LOC106302114, LOC106302121,
LOC106302139, LOC106302183, LOC106302196, LOC106302208, LOC106302252, LOC106302264, LOC106302271, LOC106302362, LOC106302363, LOC106302365, LOC106302409, LOC106302410, LOC106302428, LOC106302540, LOC106302586, LOC106302658, LOC106302763, LOC106302819, LOC106302873, LOC106302965, LOC106302985, LOC106303089, LOC106303104, LOC106303213, LOC106303350,
LOC106303380, LOC106303450, LOC106303554, LOC106303569, LOC106303698, LOC106303708, LOC106303720, LOC106303724, LOC106303726, LOC106303778, LOC106303794, LOC106303804, LOC106303861, LOC106303984, LOC106303993, LOC106304018, LOC106304021, LOC106304038, LOC106304045, LOC106304054, LOC106304073, LOC106304075, LOC106304130, LOC106304137, LOC106304163,
LOC106304188, LOC106304226, LOC106304233, LOC106304243, LOC106304257, LOC106304313, LOC106304317, LOC106304358, LOC106304381, LOC106304436, LOC106304471, LOC106304522, LOC106304532, LOC106304550, LOC106304638, LOC106304643, LOC106304665, LOC106304679, LOC106304705, LOC106304714, LOC106304719, LOC106304793, LOC106304799, LOC106304841, LOC106304855,
LOC106304870, LOC106304872, LOC106304900, LOC106304926, LOC106304932, LOC106305003, LOC106305039, LOC106305127, LOC106305128, LOC106305193, LOC106305228, LOC106305232, LOC106305273, LOC106305290, LOC106305301, LOC106305314, LOC106305347, LOC106305370, LOC106305531, LOC106305590, LOC106305637, LOC106305639, LOC106305688, LOC106305695, LOC106305755,
LOC106305785, LOC106305792, LOC106305831, LOC106305849, LOC106305850, LOC106305884, LOC106305890, LOC106305933, LOC106305942, LOC106305952, LOC106305980, LOC106305993, LOC106306006, LOC106306013, LOC106306024, LOC106306059, LOC106306102, LOC106306106, LOC106306170, LOC106306189, LOC106306198, LOC106306200, LOC106306255, LOC106306273, LOC106306278,
LOC106306281, LOC106306287, LOC106306362, LOC106306416, LOC106306445, LOC106306466, LOC106306491, LOC106306545, LOC106306556, LOC106306557, LOC106306576, LOC106306579, LOC106306602, LOC106306620, LOC106306627, LOC106306632, LOC106306650, LOC106306675, LOC106306702, LOC106306705, LOC106306741, LOC106306785, LOC106306813, LOC106306830, LOC106306914,
LOC106306937, LOC106306939, LOC106306968, LOC106306989, LOC106307008, LOC106307016, LOC106307039, LOC106307066, LOC106307071, LOC106307075, LOC106307082, LOC106307119, LOC106307163, LOC106307175, LOC106307190, LOC106307222, LOC106307238, LOC106307244, LOC106307284, LOC106307287, LOC106307306, LOC106307314, LOC106307339, LOC106307340, LOC106307365,
LOC106307409, LOC106307419, LOC106307424, LOC106307432, LOC106307463, LOC106307491, LOC106307501, LOC106307506, LOC106307526, LOC106307535, LOC106307537, LOC106307590, LOC106307603, LOC106307608, LOC106307626, LOC106307635, LOC106307640, LOC106307647, LOC106307667, LOC106307681, LOC106307682, LOC106307690, LOC106307714, LOC106307725, LOC106307736,
LOC106307739, LOC106307748, LOC106307786, LOC106307794, LOC106307830, LOC106307848, LOC106307855, LOC106307868, LOC106307941, LOC106307958, LOC106307983, LOC106308001, LOC106308028, LOC106308030, LOC106308044, LOC106308094, LOC106308095, LOC106308115, LOC106308121, LOC106308191, LOC106308196, LOC106308200, LOC106308201, LOC106308216, LOC106308241,
LOC106308247, LOC106308330, LOC106308365, LOC106308417, LOC106308455, LOC106308462, LOC106308495, LOC106308512, LOC106308674, LOC106308701, LOC106308714, LOC106308752, LOC106308811, LOC106308870, LOC106308880, LOC106308921, LOC106308927, LOC106308929, LOC106308947, LOC106308954, LOC106308964, LOC106309048, LOC106309098, LOC106309106, LOC106309150,
LOC106309164, LOC106309182, LOC106309210, LOC106309237, LOC106309255, LOC106309280, LOC106309315, LOC106309363, LOC106309370, LOC106309394, LOC106309407, LOC106309408, LOC106309434, LOC106309435, LOC106309439, LOC106309470, LOC106309486, LOC106309518, LOC106309526, LOC106309582, LOC106309594, LOC106309609, LOC106309619, LOC106309628, LOC106309637,
LOC106309639, LOC106309658, LOC106309687, LOC106309736, LOC106309777, LOC106309803, LOC106309844, LOC106309888, LOC106309900, LOC106309911, LOC106309924, LOC106309933, LOC106309936, LOC106309942, LOC106309966, LOC106309969, LOC106309995, LOC106310020, LOC106310029, LOC106310054, LOC106310065, LOC106310070, LOC106310109, LOC106310138, LOC106310148,
LOC106310150, LOC106310156, LOC106310165, LOC106310223, LOC106310230, LOC106310238, LOC106310246, LOC106310282, LOC106310286, LOC106310300, LOC106310331, LOC106310332, LOC106310358, LOC106310359, LOC106310400, LOC106310425, LOC106310433, LOC106310451, LOC106310465, LOC106310473, LOC106310474, LOC106310527, LOC106310552, LOC106310560, LOC106310587,
LOC106310618, LOC106310619, LOC106310620, LOC106310648, LOC106310683, LOC106310705, LOC106310747, LOC106310750, LOC106310845, LOC106310917, LOC106310944, LOC106310963, LOC106311006, LOC106311088, LOC106311089, LOC106311092, LOC106311146, LOC106311157, LOC106311166, LOC106311231, LOC106311253, LOC106311266, LOC106311363, LOC106311369, LOC106311450,
LOC106311472, LOC106311503, LOC106311532, LOC106311555, LOC106311558, LOC106311612, LOC106311613, LOC106311623, LOC106311699, LOC106311741, LOC106311746, LOC106311758, LOC106311761, LOC106311775, LOC106311823, LOC106311831, LOC106311839, LOC106311845, LOC106311847, LOC106311881, LOC106311882, LOC106311940, LOC106311955, LOC106311961, LOC106311981,
LOC106311982, LOC106311991, LOC106311999, LOC106312009, LOC106312053, LOC106312058, LOC106312116, LOC106312205, LOC106312207, LOC106312216, LOC106312223, LOC106312233, LOC106312252, LOC106312265, LOC106312281, LOC106312288, LOC106312330, LOC106312373, LOC106312380, LOC106312406, LOC106312449, LOC106312495, LOC106312514, LOC106312545, LOC106312548,
LOC106312549, LOC106312564, LOC106312625, LOC106312677, LOC106312695, LOC106312712, LOC106312715, LOC106312741, LOC106312754, LOC106312775, LOC106312781, LOC106312811, LOC106312821, LOC106312879, LOC106312942, LOC106312943, LOC106312996, LOC106313039, LOC106313063, LOC106313136, LOC106313171, LOC106313188, LOC106313219, LOC106313248, LOC106313268,
LOC106313287, LOC106313299, LOC106313303, LOC106313315, LOC106313344, LOC106313367, LOC106313426, LOC106313472, LOC106313501, LOC106313519, LOC106313529, LOC106313534, LOC106313547, LOC106313557, LOC106313620, LOC106313635, LOC106313665, LOC106313672, LOC106313674, LOC106313718, LOC106313724, LOC106313763, LOC106313772, LOC106313806, LOC106313808,
LOC106313835, LOC106313848, LOC106313919, LOC106313924, LOC106313929, LOC106313985, LOC106314021, LOC106314058, LOC106314137, LOC106314145, LOC106314168, LOC106314173, LOC106314257, LOC106314262, LOC106314341, LOC106314376, LOC106314391, LOC106314420, LOC106314531, LOC106314629, LOC106314711, LOC106314730, LOC106314738, LOC106314754, LOC106314755,
LOC106314757, LOC106314780, LOC106314787, LOC106314847, LOC106314938, LOC106314968, LOC106314998, LOC106315004, LOC106315028, LOC106315116, LOC106315196, LOC106315199, LOC106315287, LOC106315326, LOC106315361, LOC106315365, LOC106315498, LOC106315507, LOC106315509, LOC106315529, LOC106315546, LOC106315559, LOC106315569, LOC106315587, LOC106315607,
LOC106315652, LOC106315653, LOC106315670, LOC106315734, LOC106315747, LOC106315769, LOC106315775, LOC106315801, LOC106315811, LOC106315841, LOC106315846, LOC106315864, LOC106315890, LOC106315899, LOC106315925, LOC106315941, LOC106315959, LOC106315986, LOC106316002, LOC106316037, LOC106316065, LOC106316076, LOC106316100, LOC106316114, LOC106316120,
LOC106316137, LOC106316164, LOC106316237, LOC106316240, LOC106316311, LOC106316324, LOC106316355, LOC106316356, LOC106316363, LOC106316366, LOC106316372, LOC106316392, LOC106316408, LOC106316414, LOC106316417, LOC106316432, LOC106316445, LOC106316455, LOC106316459, LOC106316474, LOC106316484, LOC106316495, LOC106316498, LOC106316506, LOC106316520,
LOC106316634, LOC106316639, LOC106316693, LOC106316707, LOC106316767, LOC106316791, LOC106316846, LOC106316908, LOC106316923, LOC106316956, LOC106317013, LOC106317057, LOC106317108, LOC106317133, LOC106317151, LOC106317177, LOC106317179, LOC106317182, LOC106317216, LOC106317223, LOC106317256, LOC106317273, LOC106317291, LOC106317311, LOC106317443,
LOC106317448, LOC106317463, LOC106317528, LOC106317582, LOC106317639, LOC106317664, LOC106317673, LOC106317674, LOC106317695, LOC106317715, LOC106317736, LOC106317764, LOC106317776, LOC106317802, LOC106317841, LOC106317845, LOC106317863, LOC106317875, LOC106317878, LOC106317882, LOC106317938, LOC106317942, LOC106317961, LOC106317964, LOC106318024,
LOC106318031, LOC106318048, LOC106318049, LOC106318085, LOC106318109, LOC106318126, LOC106318145, LOC106318150, LOC106318184, LOC106318191, LOC106318194, LOC106318218, LOC106318225, LOC106318233, LOC106318242, LOC106318245, LOC106318257, LOC106318300, LOC106318304, LOC106318319, LOC106318320, LOC106318369, LOC106318428, LOC106318433, LOC106318472
